# Biosynthesis of unsaturated fatty acids - Mycolicibacterium grossiae
KEGG pathway mgro01040
Organism: Mycolicibacterium grossiae (Prokaryotes > Bacteria > Actinomycetota > Mycolicibacterium)
The steps and any description are KEGG's general ones. This genome's genes are matched to them by orthology.
Only part of this genome's gene assignments is listed here.
Class: Metabolism > Lipid metabolism

Reactions:
* (6Z,9Z,12Z,15Z,18Z,21Z)-Tetracosahexaenoyl-CoA => (2E,6Z,9Z,12Z,15Z,18Z,21Z)-Tetracosaheptaenoyl-CoA. (6Z,9Z,12Z,15Z,18Z,21Z)-Tetracosahexaenoyl-CoA + Oxygen <=> (2E,6Z,9Z,12Z,15Z,18Z,21Z)-Tetracosaheptaenoyl-CoA + Hydrogen peroxide (R07934, EC 1.3.3.6). Catalysed by acyl-CoA oxidase: FZ046_22955.
* (6Z,9Z,12Z,15Z,18Z)-Tetracosapentaenoyl-CoA => (2E,6Z,9Z,12Z,15Z,18Z)-Tetracosahexaenoyl-CoA. (6Z,9Z,12Z,15Z,18Z)-Tetracosapentaenoyl-CoA + Oxygen <=> (2E,6Z,9Z,12Z,15Z,18Z)-Tetracosahexaenoyl-CoA + Hydrogen peroxide (R07950, EC 1.3.3.6). Catalysed by acyl-CoA oxidase: FZ046_22955.
* Palmitoyl-CoA => Hexadecanoic acid. Palmitoyl-CoA + H2O <=> CoA + Hexadecanoic acid (R01274, EC 3.1.2.20). Catalysed by acyl-CoA thioesterase II: FZ046_05120, FZ046_16080, tesB (FZ046_17690), FZ046_18930, FZ046_19175.
* Octadecanoyl-[acyl-carrier protein] => Oleoyl-[acyl-carrier protein]. Octadecanoyl-[acyl-carrier protein] + 2 Reduced ferredoxin + Oxygen + 2 H+ <=> Oleoyl-[acyl-carrier protein] + 2 Oxidized ferredoxin + 2 H2O (R03370, EC 1.14.19.2). Catalysed by acyl-[acyl-carrier protein] desaturase: FZ046_01920; acyl-[acyl-carrier protein] desaturase: FZ046_26455.
* Links Stearoyl-CoA and Oleoyl-CoA. Stearoyl-CoA + NADPH + H+ + Oxygen <=> Oleoyl-CoA + NADP+ + 2 H2O (R12048, EC 1.14.19.-). Catalysed by NADPH-dependent stearoyl-CoA 9-desaturase: FZ046_13390, FZ046_14240.
